Mureine biosynthesis in Candidatus Coatesbacteria bacterium

Genome GCA_020348885.1 (Other_Bacteria); 11 of 11 orthologous groups present.

- MurA, UDP-N-acetylglucosamine enolpyruvyl transferase (COG0766; EC 2.5.1.7): JSW52_02850 (UCE27709.1, 420 aa)
- MurB, UDP-N-acetylmuramate dehydrogenase (COG0812; 1.3.1.98): JSW52_00575 (UCE27280.1, 308 aa)
- MurC, UDP-N-acetylmuramate-alanine ligase (COG0773; EC 6.3.2.8): JSW52_00580 (UCE27281.1, 461 aa)
- MurD, UDP-N-acetylmuramoylalanine-D-glutamate ligase (COG0771; EC 6.3.2.9): JSW52_00595 (UCE27284.1, 460 aa)
- MurE, UDP-N-acetylmuramyl tripeptide synthase (COG0769; EC 6.3.2.13): JSW52_04030 (UCE27930.1, 487 aa)
- MurF, UDP-N-acetylmuramyl pentapeptide synthase (COG0770; EC 6.3.2.10): JSW52_00605 (UCE27286.1, 454 aa)
- Rfe, UDP-N-acetylmuramyl pentapeptide phosphotransferase/UDP-N-acetylglucosamine-1-phosphate transferase (COG0472; EC 2.7.8.13): JSW52_00600 (UCE27285.1, 362 aa), JSW52_07435 (UCE26188.1, 355 aa)
- MurG, UDP-N-acetylglucosamine:LPS N-acetylglucosamine transferase (COG0707; EC 2.4.1.227): JSW52_00585 (UCE27282.1, 367 aa), JSW52_05510 (UCE28203.1, 371 aa)
- MurI, Glutamate racemase (COG0796; EC 5.1.1.3): JSW52_01710 (UCE27494.1, 267 aa)
- DdlA, D-alanine-D-alanine ligase (COG1181; EC 6.3.2.4): JSW52_00875 (UCE27336.1, 368 aa), JSW52_10005 (UCE26667.1, 717 aa)
- Alr, Alanine racemase (COG0787; EC 5.1.1.1): JSW52_06975 (UCE26101.1, 408 aa)
